One subsystem of EMBL GEMs bacterium A37T11, a genome-scale metabolic model of bacterium A37T11: 6 reactions and 7 genes.
The model file names no subsystems; reactions are grouped by the subsystem or pathway that their identifiers have in BiGG, VMH, KEGG or MetaCyc, so a group may be only a fragment of its pathway.

reaction | equation | compartment | EC | gene rule | PMID
Glutaminase | L-Glutamine + H2O => L-Glutamate + Ammonium | periplasm | 6.3.5.5 | WP_092388784.1 | -
Glutamine synthetase | ATP + L-Glutamate + Ammonium => ADP + L-Glutamine + H+ + Phosphate | cytosol | 6.3.1.2 | WP_092391828.1 | -
Glutaminase | L-Glutamine + H2O => L-Glutamate + Ammonium | cytosol | 6.3.5.5 | WP_092391004.1 | -
Glutamate dehydrogenase  NAD | L-Glutamate + H2O + NAD+ => 2-Oxoglutarate + H+ + NADH + Ammonium | cytosol | 1.4.1.4 | WP_092392165.1 | -
Glutamate dehydrogenase (NADP) | L-Glutamate + H2O + NADP+ <=> 2-Oxoglutarate + H+ + NADPH + Ammonium | cytosol | 1.4.1.4 | WP_092389159.1 or WP_092392165.1 | -
Glutamate synthase (NADPH) | 2-Oxoglutarate + L-Glutamine + H+ + NADPH => 2 L-Glutamate + NADP+ | cytosol | 1.4.1.13 | WP_092391822.1 and WP_092391823.1 | -

Subsystem: Glutamate metabolism